[NiFe] hydrogenase maturation in Hafnia paralvei

Class: Protein modification. Proteins placed by automatic annotation (unreviewed entries).

Member. Genes: hypF (CJD50_13530, A0A2A2MBE4), hypF (CJD50_13145, A0A2A2MBV0)
  C-terminal L-cysteinyl-[HypE protein] + carbamoyl phosphate + ATP + H2O = C-terminal S-carboxamide-L-cysteinyl-[HypE protein] + AMP + phosphate + diphosphate + H(+) [RHEA:55636]
